Organism: Halomonas urumqiensis. Proteins placed by automatic annotation (unreviewed entries).

Sub-pathway: IMP from 5-formamido-1-(5-phospho-D-ribosyl)imidazole-4-carboxamide
Step 1 of 1: IMP cyclohydrolase (EC 3.5.4.10); phosphoribosylaminoimidazolecarboxamide formyltransferase (EC 2.1.2.3). Genes: purH (C1H70_12905, A0A2N7UFJ2)
  IMP + H2O = 5-formamido-1-(5-phospho-D-ribosyl)imidazole-4-carboxamide [RHEA:18445]
  (6R)-10-formyltetrahydrofolate + 5-amino-1-(5-phospho-beta-D-ribosyl)imidazole-4-carboxamide = 5-formamido-1-(5-phospho-D-ribosyl)imidazole-4-carboxamide + (6S)-5,6,7,8-tetrahydrofolate [RHEA:22192]

Sub-pathway: N(1)-(5-phospho-D-ribosyl)glycinamide from 5-phospho-alpha-D-ribose 1-diphosphate
Step 1 of 2: amidophosphoribosyltransferase (EC 2.4.2.14). Genes: purF (C1H70_13290, A0A2N7UFT1)
  5-phospho-beta-D-ribosylamine + L-glutamate + diphosphate = 5-phospho-alpha-D-ribose 1-diphosphate + L-glutamine + H2O [RHEA:14905]
Step 2 of 2: phosphoribosylamine--glycine ligase (EC 6.3.4.13). Genes: purD (C1H70_14540, A0A2N7UC35)
  5-phospho-beta-D-ribosylamine + glycine + ATP = N(1)-(5-phospho-beta-D-ribosyl)glycinamide + ADP + phosphate + H(+) [RHEA:17453]

Sub-pathway: N(2)-formyl-N(1)-(5-phospho-D-ribosyl)glycinamide from N(1)-(5-phospho-D-ribosyl)glycinamide (10-formyl THF route)
Step 1 of 1: phosphoribosylglycinamide formyltransferase 1 (EC 2.1.2.2). Genes: purN (C1H70_13530, A0A2N7UG04)
  N(1)-(5-phospho-beta-D-ribosyl)glycinamide + (6R)-10-formyltetrahydrofolate = N(2)-formyl-N(1)-(5-phospho-beta-D-ribosyl)glycinamide + (6S)-5,6,7,8-tetrahydrofolate + H(+) [RHEA:15053]

Sub-pathway: 5-amino-1-(5-phospho-D-ribosyl)imidazole from N(2)-formyl-N(1)-(5-phospho-D-ribosyl)glycinamide
Step 1 of 2: phosphoribosylformylglycinamidine synthase (EC 6.3.5.3). Genes: purL (C1H70_03010, A0A2N7UP33)
  N(2)-formyl-N(1)-(5-phospho-beta-D-ribosyl)glycinamide + L-glutamine + ATP + H2O = 2-formamido-N(1)-(5-O-phospho-beta-D-ribosyl)acetamidine + L-glutamate + ADP + phosphate + H(+) [RHEA:17129]
Step 2 of 2: phosphoribosylformylglycinamidine cyclo-ligase (EC 6.3.3.1). Genes: purM (C1H70_13535, A0A2N7UFV6)
  2-formamido-N(1)-(5-O-phospho-beta-D-ribosyl)acetamidine + ATP = 5-amino-1-(5-phospho-beta-D-ribosyl)imidazole + ADP + phosphate + H(+) [RHEA:23032]

Sub-pathway: 5-amino-1-(5-phospho-D-ribosyl)imidazole-4-carboxylate from 5-amino-1-(5-phospho-D-ribosyl)imidazole (N5-CAIR route)
Step 1 of 2: 5-(carboxyamino)imidazole ribonucleotide synthase (EC 6.3.4.18). Genes: purK (C1H70_04245, A0A2N7UMY0)
  5-amino-1-(5-phospho-beta-D-ribosyl)imidazole + hydrogencarbonate + ATP = 5-carboxyamino-1-(5-phospho-D-ribosyl)imidazole + ADP + phosphate + 2 H(+) [RHEA:19317]
Step 2 of 2: 5-(carboxyamino)imidazole ribonucleotide mutase (EC 5.4.99.18). Genes: purE (C1H70_04250, A0A2N7UME7)
  5-carboxyamino-1-(5-phospho-D-ribosyl)imidazole + H(+) = 5-amino-1-(5-phospho-D-ribosyl)imidazole-4-carboxylate [RHEA:13193]

Sub-pathway: 5-amino-1-(5-phospho-D-ribosyl)imidazole-4-carboxamide from 5-amino-1-(5-phospho-D-ribosyl)imidazole-4-carboxylate
Step 1 of 2: phosphoribosylaminoimidazolesuccinocarboxamide synthase (EC 6.3.2.6). Genes: purC (C1H70_02860, A0A2N7UPB9)
  5-amino-1-(5-phospho-D-ribosyl)imidazole-4-carboxylate + L-aspartate + ATP = (2S)-2-[5-amino-1-(5-phospho-beta-D-ribosyl)imidazole-4-carboxamido]succinate + ADP + phosphate + 2 H(+) [RHEA:22628]
Step 2 of 2: adenylosuccinate lyase (EC 4.3.2.2). Genes: C1H70_17815 (A0A2N7UDT7)
  N(6)-(1,2-dicarboxyethyl)-AMP = fumarate + AMP [RHEA:16853]
  (2S)-2-[5-amino-1-(5-phospho-beta-D-ribosyl)imidazole-4-carboxamido]succinate = 5-amino-1-(5-phospho-beta-D-ribosyl)imidazole-4-carboxamide + fumarate [RHEA:23920]

Sub-pathway: formate from 10-formyl-5,6,7,8-tetrahydrofolate
Step 1 of 1: formyltetrahydrofolate deformylase (EC 3.5.1.10). Genes: purU (C1H70_05385, A0A2N7ULQ4), purU (C1H70_00465, A0A2N7UQS2)
  (6R)-10-formyltetrahydrofolate + H2O = (6S)-5,6,7,8-tetrahydrofolate + formate + H(+) [RHEA:19833]

Pathway: IMP biosynthesis via de novo pathway (purine metabolism) in Halomonas urumqiensis.
